L-proline biosynthesis in Methylobacterium nonmethylotrophicum

Class: Amino-acid biosynthesis. Proteins placed by automatic annotation (unreviewed entries).

Sub-pathway: L-glutamate 5-semialdehyde from L-glutamate
Step 1 of 2: glutamate 5-kinase (EC 2.7.2.11). Genes: proB (EU555_23005, A0A4Z0NLR1)
  L-glutamate + ATP = L-glutamyl 5-phosphate + ADP [RHEA:14877]
Step 2 of 2: glutamate-5-semialdehyde dehydrogenase (EC 1.2.1.41). Genes: proA (EU555_21455, A0A4Z0NLX2)
  L-glutamate 5-semialdehyde + phosphate + NADP(+) = L-glutamyl 5-phosphate + NADPH + H(+) [RHEA:19541]

Sub-pathway: L-proline from L-glutamate 5-semialdehyde
Step 1 of 1: pyrroline-5-carboxylate reductase (EC 1.5.1.2). Genes: proC (EU555_01955, A0A4Z0P080)
  L-proline + NAD(+) = (S)-1-pyrroline-5-carboxylate + NADH + 2 H(+) [RHEA:14105]
  L-proline + NADP(+) = (S)-1-pyrroline-5-carboxylate + NADPH + 2 H(+) [RHEA:14109]
